One subsystem of EMBL GEMs Desulfovibrio magneticus RS 1, a genome-scale metabolic model of Desulfovibrio magneticus RS 1: 4 reactions and 2 genes.
The model file names no subsystems; reactions are grouped by the subsystem or pathway that their identifiers have in BiGG, VMH, KEGG or MetaCyc, so a group may be only a fragment of its pathway.

- O2 + 3-4-Dihydroxyphenylacetate -> H+ + 2-Hydroxy-5-carboxymethylmuconate-Semialdehyde in the cytosol. 3 4 dihydroxyphenylacetate 2 3 dioxygenase (EC 1.13.11.15), encoded by WP_015862849.1.
- H+ + 5-Carboxy-2-oxohept-3-enedioate -> CO2 + 2-Hydroxyhepta-2-4-dienedioate in the cytosol. 5 carboxy 2 oxohept 3 enedioate decarboxylation, encoded by WP_015862928.1.
- H2O + 2-Hydroxyhepta-2-4-dienedioate -> 4-Hydroxy-2-ketopimelate in the cytosol. 2hh24dd hydratase, no gene assigned.
- 4-Hydroxy-2-ketopimelate -> Pyruvate + Succinic semialdehyde in the cytosol. 4h2kpi Lyase (EC 4.1.2.52), no gene assigned.

Genes: WP_015862849.1, WP_015862928.1

Subsystem: 4 hydroxyphenylacetate catabolism